Gut microbiome atlas model msp_0024: Tyrosine metabolism
Organism: Hungatella effluvii (metagenomic species pangenome msp_0024)
15 reactions.
The model file names no subsystems; reactions are grouped by the subsystem or pathway that their identifiers have in BiGG, VMH, KEGG or MetaCyc, so a group may be only a fragment of its pathway.

- H2O + 3-Fumarylpyruvate -> Pyruvate + H+ + Fumarate in the cytosol. 3-Fumarylpyruvate acylhydrolase (EC 3.7.1.5), no gene assigned.
- 2,4-Dihydroxyhept-2-enedioate -> Pyruvate + 4-Oxobutanoate in the cytosol. rxn01203 (EC 4.1.2.-), no gene assigned.
- H2O + NAD + 4-Hydroxyphenylacetaldehyde -> NADH + 2 H+ + 4-Hydroxyphenylacetate in the cytosol. 4-Hydroxyphenylacetaldehyde:NAD+ oxidoreductase (EC 1.2.1.5, 1.2.1.29, 1.2.1.53), no gene assigned.
- ATP + CoA + H+ + 4-Hydroxyphenylacetate -> PPi + AMP + 4-Hydroxyphenylacetyl-CoA in the cytosol. 4-Hydroxyphenylacetate:CoA ligase (AMP-forming) (EC 6.2.1.30, 6.2.1.-), no gene assigned.
- H2O + NADP + 4-Hydroxyphenylacetaldehyde -> NADPH + 2 H+ + 4-Hydroxyphenylacetate in the cytosol. 4-Hydroxyphenylacetaldehyde:NADP+ oxidoreductase (EC 1.2.1.5), no gene assigned.
- H2O + NAD + Protocatechuatealdehyde -> NADH + 2 H+ + Homoprotocatechuate in the cytosol. 3,4-Dihydroxyphenylacetaldehyde:NAD+ oxidoreductase (EC 1.2.1.5, 1.2.1.29), no gene assigned.
- H2O + NADP + Protocatechuatealdehyde -> NADPH + 2 H+ + Homoprotocatechuate in the cytosol. 3,4-Dihydroxyphenylacetaldehyde:NADP+ oxidoreductase (EC 1.2.1.5), no gene assigned.
- 4-Hydroxy-enol-phenylpyruvate -> p-hydroxyphenylpyruvate in the cytosol. 3-(4-Hydroxyphenyl)pyruvate keto-enol-isomerase (EC 5.3.2.1), no gene assigned.
- NADH + H+ + 3,4-Dihydroxymandelaldehyde -> NAD + 3,4-Dihydroxyphenylethyleneglycol in the cytosol. 3,4-Dihydroxyphenylethyleneglycol:NAD+ oxidoreductase (EC 1.1.1.1), no gene assigned.
- H2O + NAD + 3,4-Dihydroxymandelaldehyde -> NADH + 2 H+ + Dihydroxymandelic acid in the cytosol. 3,4-Dihydroxymandelaldehyde:NAD+ oxidoreductase (EC 1.2.1.5), no gene assigned.
- H2O + NADP + 3,4-Dihydroxymandelaldehyde -> NADPH + 2 H+ + Dihydroxymandelic acid in the cytosol. 3,4-Dihydroxymandelaldehyde:NADP+ oxidoreductase (EC 1.2.1.5), no gene assigned.
- H2O + NAD + 3-Methoxy-4-hydroxyphenylacetaldehyde -> NADH + 2 H+ + Homovanillate in the cytosol. 3-Methoxy-4-hydroxyphenylacetaldehyde:NAD+ oxidoreductase (EC 1.2.1.5), no gene assigned.
- H2O + NADP + 3-Methoxy-4-hydroxyphenylacetaldehyde -> NADPH + 2 H+ + Homovanillate in the cytosol. 3-Methoxy-4-hydroxyphenylacetaldehyde:NADP+ oxidoreductase (EC 1.2.1.5), no gene assigned.
- H2O + NAD + 3-Methoxy-4-hydroxyphenylglycolaldehyde -> NADH + 2 H+ + Vanillylmandelic acid in the cytosol. 3-Methoxy-4-hydroxyphenylglycolaldehyde:NAD+ oxidoreductase (EC 1.2.1.5), no gene assigned.
- H2O + NADP + 3-Methoxy-4-hydroxyphenylglycolaldehyde -> NADPH + 2 H+ + Vanillylmandelic acid in the cytosol. 3-Methoxy-4-hydroxyphenylglycolaldehyde:NADP+ oxidoreductase (EC 1.2.1.5), no gene assigned.